KDO(2)-lipid A biosynthesis in Acidocella aminolytica 101 = DSM 11237

Class: Glycolipid biosynthesis. Proteins placed by automatic annotation (unreviewed entries).

Other members. Genes: acpP (Aam_047_072, A0A0D6PGI7)
